Urea cycle in Herbaspirillum huttiense 1147
Subsystem of AGORA2 Herbaspirillum huttiense 1147, a genome-scale metabolic model of Herbaspirillum huttiense 1147, version 2.01. It holds 7 reactions and 11 genes.
Reactions are grouped by the subsystem they have in other AGORA2 strains.

1. N-acetylglutamate synthase (ACGS), EC 2.3.1.1
   Acetyl-CoA + L-glutamate => N-acetyl-L-glutamate(2-) + CoA + H+  (cytoplasm)
   Genes: Herbaspirillum_huttiense_1147__.RAST.CDS.2097 or Herbaspirillum_huttiense_1147__.RAST.CDS.1396 or Herbaspirillum_huttiense_1147__.RAST.CDS.3650
   MetaNetX MNXR30582

2. Acetylornithine deacetylase, reversible (ACODAr), EC 3.5.1.14, 3.5.1.16
   N(2)-acetyl-L-ornithine + H2O <=> Acetate + Ornithine  (cytoplasm)
   Genes: Herbaspirillum_huttiense_1147__.RAST.CDS.122 or Herbaspirillum_huttiense_1147__.RAST.CDS.1740 or Herbaspirillum_huttiense_1147__.RAST.CDS.4512
   MetaNetX MNXR30607

3. ornithine carbamoyltransferase (OCBT), EC 2.1.3.3
   Carbamoyl phosphate + Ornithine <=> L-citrulline + H+ + phosphate  (cytoplasm)
   Genes: Herbaspirillum_huttiense_1147__.RAST.CDS.3864
   MetaNetX MNXR51003

4. Ornithine Decarboxylase (ORNDC), EC 4.1.1.17
   H+ + Ornithine => CO2 + Putrescine  (cytoplasm)
   Genes: Herbaspirillum_huttiense_1147__.RAST.CDS.2078
   Rhea 22967; KEGG R00670; MetaNetX MNXR102209

5. N-acetyl-g-glutamyl-phosphate reductase (AGPR), EC 1.2.1.38
   2-acetamido-5-oxopentanoate + NADP+ + phosphate <=> N-acetyl-L-gamma-glutamyl phosphate(3-) + H+ + NADPH  (cytoplasm)
   Genes: Herbaspirillum_huttiense_1147__.RAST.CDS.104 or Herbaspirillum_huttiense_1147__.RAST.CDS.2156
   MetaNetX MNXR571

6. Arginase (ARGN), EC 3.5.3.1
   L-arginine + H2O => Ornithine + Urea  (cytoplasm)
   Genes: Herbaspirillum_huttiense_1147__.RAST.CDS.4767
   Rhea 20572; KEGG R00551; MetaNetX MNXR95945

7. L-Glutamate 5-Semialdehyde Dehydratase (Spontaneous) (G5SADs)
   L-Glutamate 5-semialdehyde => 1-Pyrroline-5-carboxylate + H2O + H+  (cytoplasm)
   Rhea 28237; KEGG R03314; MetaNetX MNXR99897

Genes: Herbaspirillum_huttiense_1147__.RAST.CDS.2097, Herbaspirillum_huttiense_1147__.RAST.CDS.1396, Herbaspirillum_huttiense_1147__.RAST.CDS.3650, Herbaspirillum_huttiense_1147__.RAST.CDS.122, Herbaspirillum_huttiense_1147__.RAST.CDS.1740, Herbaspirillum_huttiense_1147__.RAST.CDS.4512, Herbaspirillum_huttiense_1147__.RAST.CDS.104, Herbaspirillum_huttiense_1147__.RAST.CDS.2156, Herbaspirillum_huttiense_1147__.RAST.CDS.4767, Herbaspirillum_huttiense_1147__.RAST.CDS.3864, Herbaspirillum_huttiense_1147__.RAST.CDS.2078